Pathway: Carbapenem biosynthesis - Vibrio lentus
KEGG pathway vle00332
Organism: Vibrio lentus (Prokaryotes > Bacteria > other Gammaproteobacteria > Vibrio)
The steps and any description are KEGG's general ones. This genome's genes are matched to them by orthology.
Class: Metabolism > Biosynthesis of other secondary metabolites

Carbapenems are broad-spectrum beta-lactam antibiotics, which are often considered as the antibiotics of last resort. A naturally occurring carbapenem, thienamycin, was first discovered in Streptomyces cattleya. This diagram shows how a simple carbapenem, carbapenem-3-carboxylate, is synthesized from malonyl-CoA and pyrroline-5-carboxylate. For structurally complex carbapenems, such as thienamycin, olivanic acid, epi-thienamycin and carbapenems of the OA-6129 group, uncertainty remains about the mechanism and timing for the inversion of the C-5 carbapenam bridgehead, the desaturation of the C-2/C-3 bond and the attachment of the C-2 and C-6 side chains.

Reactions:
  L-Glutamate => L-Glutamyl 5-phosphate. ATP + L-Glutamate <=> ADP + L-Glutamyl 5-phosphate (R00239, EC 2.7.2.11). Catalysed by glutamate 5-kinase: proB (ISX51_04840).
  L-Glutamyl 5-phosphate => L-Glutamate 5-semialdehyde. L-Glutamate 5-semialdehyde + Orthophosphate + NADP+ <=> L-Glutamyl 5-phosphate + NADPH + H+ (R03313, EC 1.2.1.41). Catalysed by glutamate-5-semialdehyde dehydrogenase: ISX51_04845.
